A KEGG organism pathway
Organism: Iodobacter fluviatilis (Prokaryotes > Bacteria > Betaproteobacteria > Iodobacter)
Genes are placed on KEGG's reference pathway by orthology. The organism may not use every step.
Only part of this genome's gene assignments is listed here.

[Reactions]
* 1D-myo-Inositol 3-phosphate => myo-Inositol. 1D-myo-Inositol 3-phosphate + H2O <=> myo-Inositol + Orthophosphate (R01187, EC 3.1.3.25). Catalysed by myo-inositol-1(or 4)-monophosphatase: C1H71_08065.
* Inositol 1-phosphate => myo-Inositol. Inositol 1-phosphate + H2O <=> myo-Inositol + Orthophosphate (R01185, EC 3.1.3.25). Catalysed by myo-inositol-1(or 4)-monophosphatase: C1H71_08065.
* Glycerone phosphate => D-Glyceraldehyde 3-phosphate. D-Glyceraldehyde 3-phosphate <=> Glycerone phosphate (R01015, EC 5.3.1.1). Catalysed by triosephosphate isomerase (TIM): tpiA (C1H71_04375).
* myo-Inositol 4-phosphate => myo-Inositol. myo-Inositol 4-phosphate + H2O <=> myo-Inositol + Orthophosphate (R01186, EC 3.1.3.25). Catalysed by myo-inositol-1(or 4)-monophosphatase: C1H71_08065.

The pathway described above: Inositol phosphate metabolism - Iodobacter fluviatilis
KEGG pathway ifl00562
Class: Metabolism > Carbohydrate metabolism
